A KEGG organism pathway
Organism: Fulvivirga ligni (Prokaryotes > Bacteria > Bacteroidota > Fulvivirga)
Derived from the reference map by orthology, which does not show that the pathway is active here.

## Interactions and regulation (reference wiring, genes placed by orthology)
* Key: -> activation, -| inhibition, => induced expression, =| repressed expression, --- binding, -+- dissociation, ..> indirect effect, -/- lost interaction, ... state change.
* LVD16_10700 [ampC] -| beta-Lactam antibiotics

## Genes
* LVD16_02855: glycoside hydrolase family 3 protein [K01207; EC 3.2.1.52]
* LVD16_10700: beta-lactamase family protein [K01467; EC 3.5.2.6]

This pathway is beta-Lactam resistance - Fulvivirga ligni.
KEGG pathway flw01501
Class: Human Diseases > Drug resistance: antimicrobial
